MSH5: predicted functional interactions
Reactome functional interaction network. Organism: Homo sapiens.

- MSH5 has a predicted functional interaction (classifier score) with APEX1 (0.89), EME2 (0.88), FANCA (0.91).